Glycine biosynthesis in Legionella drozanskii LLAP-1

Class: Amino-acid biosynthesis. Proteins placed by automatic annotation (unreviewed entries).

Sub-pathway: glycine from L-serine
Step 1 of 1: glycine hydroxymethyltransferase (EC 2.1.2.1). Genes: glyA (Ldro_1334, A0A0W0SWP1)
  (6R)-5,10-methylene-5,6,7,8-tetrahydrofolate + glycine + H2O = (6S)-5,6,7,8-tetrahydrofolate + L-serine [RHEA:15481]
